Na+-translocating NADH dehydrogenase in Desulfomarina profundi KT2

Genome GCF_019703855.1 (Thermodesulfobacteriota); 6 of 7 orthologous groups present.

- NqrA, Na+-transporting NADH:ubiquinone oxidoreductase, subunit NqrA (COG1726; EC 7.2.1.1): LO777_RS13360 (WP_228854384.1, 396 aa), LO777_RS13365 (WP_228854385.1, 63 aa)
- NqrB, Na+-transporting NADH:ubiquinone oxidoreductase, subunit NqrB (COG1805; EC 7.2.1.1): LO777_RS13370 (WP_228854386.1, 402 aa)
- NqrC, Na+-transporting NADH:ubiquinone oxidoreductase, subunit NqrC (COG2869; EC 7.2.1.1): LO777_RS13375 (WP_228854387.1, 287 aa)
- NqrD, Na+-transporting NADH:ubiquinone oxidoreductase, subunit NqrD (COG1347; EC 7.2.1.1): LO777_RS13380 (WP_228854388.1, 207 aa)
- NqrE, Na+-transporting NADH:ubiquinone oxidoreductase, subunit NqrE (COG2209; EC 7.2.1.1): LO777_RS13385 (WP_228854389.1, 203 aa)
- NqrF, Na+-transporting NADH:ubiquinone oxidoreductase, subunit NqrF (COG2871; EC 7.2.1.1): LO777_RS13390 (WP_228854390.1, 256 aa), LO777_RS13395 (WP_228854391.1, 139 aa)
Not found in this genome: NqrM (COG2991)
